A KEGG organism pathway
Organism: Xanthomonas axonopodis Xac29-1 (Prokaryotes > Bacteria > other Gammaproteobacteria > Xanthomonas)
Projected from a reference pathway through KEGG orthologs, so not all of it need apply to this organism.
Only part of this genome's gene assignments is listed here.

Genes:
- XAC29_05265: polyphosphate kinase [K00937; EC 2.7.4.1]
- XAC29_13670: polynucleotide phosphorylase/polyadenylase [K00962; EC 2.7.7.8]
- XAC29_08960: polynucleotide adenylyltransferase [K00970; EC 2.7.7.19]
- eno (XAC29_08660): enolase [K01689; EC 4.2.1.11]
- XAC29_15895: DNA helicase [K03654; EC 5.6.2.4]
- hfq (XAC29_08740): host factor-I protein [K03666]
- XAC29_19460: ATP-dependent RNA helicase RhlB [K03732; EC 5.6.2.7]
- dnaK (XAC29_07670): molecular chaperone DnaK [K04043]
- groEL (XAC29_02760): chaperonin GroEL [K04077; EC 5.6.1.7]
- XAC29_14345: ATP-dependent RNA helicase [K05592; EC 5.6.2.7]
- XAC29_10670: ribonuclease E [K08300; EC 3.1.26.12]
- XAC29_02260: ATP-dependent RNA helicase [K11927; EC 5.6.2.7]
- XAC29_18385: ATP-dependent RNA helicase [K11927; EC 5.6.2.7]
- XAC29_07890: RNase R [K12573; EC 3.1.13.1]
- XAC29_04785: transcriptional regulator [K22468; EC 2.7.4.34]

Name of this pathway: RNA degradation - Xanthomonas axonopodis Xac29-1
KEGG pathway xao03018
Class: Genetic Information Processing > Folding, sorting and degradation
